Histidine metabolism in Psychrobacter glaciei
Subsystem of Psychrobacter_glaciei_A18_bc62__testmultiplegenomes_RAST_fbamodel_SEED_model (TheMEMOLab/SalmonMicrobialGenomeAtlas_SMGA), a genome-scale metabolic model of Psychrobacter glaciei. It holds 14 reactions and 19 genes.
The model file names no subsystems; reactions are grouped by the subsystem or pathway that their identifiers have in BiGG, VMH, KEGG or MetaCyc, so a group may be only a fragment of its pathway.

1. 5-Amino-2-oxopentanoate:2-oxoglutarate aminotransferase, EC 2.6.1.9
   2-Oxoglutarate + L-histidinol-phosphate <=> L-Glutamate + imidazole acetol-phosphate  (cytosol_0)
   Genes: Psychrobacter_glaciei_A18_bc62__testmultiplegenomes.RAST.CDS.1327 and Psychrobacter_glaciei_A18_bc62__testmultiplegenomes.RAST.CDS.74

2. N-Formimino-L-glutamate formiminohydrolase, EC 3.5.3.8
   L-Glutamate + Formamide => H2O + N-Formimino-L-glutamate  (cytosol_0)
   Genes: Psychrobacter_glaciei_A18_bc62__testmultiplegenomes.RAST.CDS.377

3. 1 5 phospho D ribosyl ATP diphosphate phospho alpha D ribosyl transferase, EC 2.4.2.17
   ATP + PRPP => PPi + H+ + Phosphoribosyl-ATP  (cytosol_0)
   Genes: Psychrobacter_glaciei_A18_bc62__testmultiplegenomes.RAST.CDS.1864 or Psychrobacter_glaciei_A18_bc62__testmultiplegenomes.RAST.CDS.72

4. Phosphoribosyl-ATP pyrophosphohydrolase, EC 3.6.1.31
   H2O + Phosphoribosyl-ATP => PPi + 2 H+ + Phosphoribosyl-AMP  (cytosol_0)
   Genes: Psychrobacter_glaciei_A18_bc62__testmultiplegenomes.RAST.CDS.2948

5. 1-(5-phospho-D-ribosyl)-AMP 1,6-hydrolase, EC 3.5.4.19
   H2O + Phosphoribosyl-AMP <=> phosphoribosylformiminoaicar-phosphate  (cytosol_0)
   Genes: Psychrobacter_glaciei_A18_bc62__testmultiplegenomes.RAST.CDS.2948

6. N 5 Phospho D ribosylformimino 5 amino 1 5 phospho D ribosyl 4 imidazolecarboxamide ketol isomerase, EC 5.3.1.16
   H+ + phosphoribosylformiminoaicar-phosphate <=> phosphoribulosylformimino-AICAR-phosphate  (cytosol_0)
   Genes: Psychrobacter_glaciei_A18_bc62__testmultiplegenomes.RAST.CDS.2804

7. Imidazole-glycerol-3-phosphate synthase, EC 2.4.2.-, 4.1.3.-, 4.3.2.10
   L-Glutamine + phosphoribulosylformimino-AICAR-phosphate => L-Glutamate + 2 H+ + D-erythro-imidazol-glycerol-phosphate + AICAR  (cytosol_0)
   Genes: Psychrobacter_glaciei_A18_bc62__testmultiplegenomes.RAST.CDS.2782 or Psychrobacter_glaciei_A18_bc62__testmultiplegenomes.RAST.CDS.2855

8. D-erythro-1-(Imidazol-4-yl)glycerol 3-phosphate hydro-lyase, EC 4.2.1.19
   D-erythro-imidazol-glycerol-phosphate => H2O + imidazole acetol-phosphate  (cytosol_0)
   Genes: Psychrobacter_glaciei_A18_bc62__testmultiplegenomes.RAST.CDS.2781

9. L-Histidinol:NAD+ oxidoreductase, EC 1.1.1.23
   NAD + L-Histidinol <=> NADH + H+ + L-Histidinal  (cytosol_0)
   Genes: Psychrobacter_glaciei_A18_bc62__testmultiplegenomes.RAST.CDS.73

10. L-Histidinal:NAD+ oxidoreductase, EC 1.1.1.23
   H2O + NAD + L-Histidinal => NADH + 2 H+ + L-Histidine  (cytosol_0)
   Genes: Psychrobacter_glaciei_A18_bc62__testmultiplegenomes.RAST.CDS.73

11. L histidine ammonia lyase urocanate forming, EC 4.3.1.3
   L-Histidine => NH3 + Urocanate  (cytosol_0)
   Genes: Psychrobacter_glaciei_A18_bc62__testmultiplegenomes.RAST.CDS.378

12. 4,5-Dihydro-4-oxo-5-imidazolepropanoate hydro-lyase, EC 4.2.1.49
   H+ + 4-Imidazolone-5-propanoate <=> H2O + Urocanate  (cytosol_0)
   Genes: Psychrobacter_glaciei_A18_bc62__testmultiplegenomes.RAST.CDS.380

13. 4-imidazolone-5-propanoate amidohydrolase, EC 3.5.2.7
   H2O + H+ + 4-Imidazolone-5-propanoate => N-Formimino-L-glutamate  (cytosol_0)
   Genes: Psychrobacter_glaciei_A18_bc62__testmultiplegenomes.RAST.CDS.376

14. Imidazole acetaldehyde:NAD+ oxidoreductase, EC 1.2.1.3
   H2O + NAD + Imidazole acetaldehyde => NADH + 2 H+ + 4-Imidazoleacetate  (cytosol_0)
   Genes: Psychrobacter_glaciei_A18_bc62__testmultiplegenomes.RAST.CDS.1461 or Psychrobacter_glaciei_A18_bc62__testmultiplegenomes.RAST.CDS.476 or Psychrobacter_glaciei_A18_bc62__testmultiplegenomes.RAST.CDS.928 or Psychrobacter_glaciei_A18_bc62__testmultiplegenomes.RAST.CDS.1316 or Psychrobacter_glaciei_A18_bc62__testmultiplegenomes.RAST.CDS.1499

Genes: Psychrobacter_glaciei_A18_bc62__testmultiplegenomes.RAST.CDS.1327, Psychrobacter_glaciei_A18_bc62__testmultiplegenomes.RAST.CDS.74, Psychrobacter_glaciei_A18_bc62__testmultiplegenomes.RAST.CDS.378, Psychrobacter_glaciei_A18_bc62__testmultiplegenomes.RAST.CDS.1864, Psychrobacter_glaciei_A18_bc62__testmultiplegenomes.RAST.CDS.72, Psychrobacter_glaciei_A18_bc62__testmultiplegenomes.RAST.CDS.73, Psychrobacter_glaciei_A18_bc62__testmultiplegenomes.RAST.CDS.2948, Psychrobacter_glaciei_A18_bc62__testmultiplegenomes.RAST.CDS.2804, Psychrobacter_glaciei_A18_bc62__testmultiplegenomes.RAST.CDS.376, Psychrobacter_glaciei_A18_bc62__testmultiplegenomes.RAST.CDS.2782, Psychrobacter_glaciei_A18_bc62__testmultiplegenomes.RAST.CDS.2855, Psychrobacter_glaciei_A18_bc62__testmultiplegenomes.RAST.CDS.1461, Psychrobacter_glaciei_A18_bc62__testmultiplegenomes.RAST.CDS.476, Psychrobacter_glaciei_A18_bc62__testmultiplegenomes.RAST.CDS.928, Psychrobacter_glaciei_A18_bc62__testmultiplegenomes.RAST.CDS.1316, Psychrobacter_glaciei_A18_bc62__testmultiplegenomes.RAST.CDS.1499, Psychrobacter_glaciei_A18_bc62__testmultiplegenomes.RAST.CDS.377, Psychrobacter_glaciei_A18_bc62__testmultiplegenomes.RAST.CDS.380, Psychrobacter_glaciei_A18_bc62__testmultiplegenomes.RAST.CDS.2781